A KEGG organism pathway
Organism: Pseudomonas taetrolens (Prokaryotes > Bacteria > other Gammaproteobacteria > Pseudomonas)
The steps and any description are KEGG's general ones. This genome's genes are matched to them by orthology.

Reaction sequence 1:
Step 1: Pantothenate => D-4'-Phosphopantothenate. ATP + Pantothenate <=> ADP + D-4'-Phosphopantothenate (R03018, EC 2.7.1.33). Catalysed by type III pantothenate kinase: coaX (NCTC10697_00500).
Step 2: D-4'-Phosphopantothenate => (R)-4'-Phosphopantothenoyl-L-cysteine. CTP + D-4'-Phosphopantothenate + L-Cysteine <=> CMP + Diphosphate + (R)-4'-Phosphopantothenoyl-L-cysteine (R04231, EC 6.3.2.5). Catalysed by phosphopantothenoylcysteine decarboxylase / phosphopantothenate---cysteine ligase: coaBC (NCTC10697_00094).
Step 3: (R)-4'-Phosphopantothenoyl-L-cysteine => Pantetheine 4'-phosphate. (R)-4'-Phosphopantothenoyl-L-cysteine <=> Pantetheine 4'-phosphate + CO2 (R03269, EC 4.1.1.36). Catalysed by phosphopantothenoylcysteine decarboxylase / phosphopantothenate---cysteine ligase: coaBC.
Step 4: Pantetheine 4'-phosphate <=> Dephospho-CoA. ATP + Pantetheine 4'-phosphate <=> Diphosphate + Dephospho-CoA (R03035, EC 2.7.7.3). Catalysed by pantetheine-phosphate adenylyltransferase: coaD (NCTC10697_00268).
Step 5: Dephospho-CoA => CoA. ATP + Dephospho-CoA <=> ADP + CoA (R00130, EC 2.7.1.24). Catalysed by dephospho-CoA kinase: coaE (NCTC10697_00777).

Reaction sequence 2:
Step 1: Uracil <=> 5,6-Dihydrouracil. 5,6-Dihydrouracil + NAD+ <=> Uracil + NADH + H+ (R00977, EC 1.3.1.1). Catalysed by dihydropyrimidine dehydrogenase (NAD+) subunit PreT: gltD_1 (NCTC10697_01765); dihydropyrimidine dehydrogenase (NAD+) subunit PreA: preA (NCTC10697_01764).
Step 2: 5,6-Dihydrouracil => 3-Ureidopropionate. 5,6-Dihydrouracil + H2O <=> 3-Ureidopropionate (R02269, EC 3.5.2.2). Catalysed by dihydropyrimidinase: dht (NCTC10697_01766).
Step 3: 3-Ureidopropionate => beta-Alanine. 3-Ureidopropionate + H2O <=> beta-Alanine + CO2 + Ammonia (R00905, EC 3.5.1.6). Catalysed by beta-ureidopropionase / N-carbamoyl-L-amino-acid hydrolase: hyuC (NCTC10697_01768).
Step 4: New starting compound: Thymine => (R)-5,6-Dihydrothymine. (R)-5,6-Dihydrothymine + NAD+ <=> Thymine + NADH + H+ (R11026, EC 1.3.1.1). Catalysed by dihydropyrimidine dehydrogenase (NAD+) subunit PreT: gltD_1; dihydropyrimidine dehydrogenase (NAD+) subunit PreA: preA.
Step 5: (R)-5,6-Dihydrothymine => (R)-3-Ureidoisobutyrate. (R)-5,6-Dihydrothymine + H2O <=> (R)-3-Ureidoisobutyrate (R03055, EC 3.5.2.2). Catalysed by dihydropyrimidinase: dht.
Step 6: (R)-3-Ureidoisobutyrate => (R)-3-Amino-2-methylpropanoate. (R)-3-Ureidoisobutyrate + H2O <=> (R)-3-Amino-2-methylpropanoate + CO2 + Ammonia (R04666, EC 3.5.1.6). Catalysed by beta-ureidopropionase / N-carbamoyl-L-amino-acid hydrolase: hyuC.

Reaction sequence 3 (genes listed for only part of it):
Step 1: L-Valine <=> 3-Methyl-2-oxobutanoic acid. L-Valine + 2-Oxoglutarate <=> 3-Methyl-2-oxobutanoic acid + L-Glutamate (R01214, EC 2.6.1.42). Catalysed by branched-chain amino acid aminotransferase: ilvE (NCTC10697_04126).
Step 2: 3-Methyl-2-oxobutanoic acid => 2-Dehydropantoate. 5,10-Methylenetetrahydrofolate + 3-Methyl-2-oxobutanoic acid + H2O <=> Tetrahydrofolate + 2-Dehydropantoate (R01226, EC 2.1.2.11). Catalysed by 3-methyl-2-oxobutanoate hydroxymethyltransferase: panB (NCTC10697_03785).
Step 3: 2-Dehydropantoate <=> (R)-Pantoate. (R)-Pantoate + NADP+ <=> 2-Dehydropantoate + NADPH + H+ (R02472, EC 1.1.1.169). Catalysed by 2-dehydropantoate 2-reductase: panE_1 (NCTC10697_03220).
Step 4: New starting compound: L-Aspartate => beta-Alanine. Reaction R00489. No gene is listed for this step.
Step 5: (R)-Pantoate + beta-Alanine => Pantothenate. ATP + (R)-Pantoate + beta-Alanine <=> AMP + Diphosphate + Pantothenate (R02473, EC 6.3.2.1). Catalysed by pantoate--beta-alanine ligase: panC (NCTC10697_03786).

Further reactions:
- 3-Aminopropanal => beta-Alanine. 3-Aminopropanal + NAD+ + H2O <=> beta-Alanine + NADH + H+ (R00904, EC 1.2.1.3). Catalysed by aldehyde dehydrogenase (NAD+): NCTC10697_02324.
- Pantetheine 4'-phosphate <=> Dephospho-CoA. Dephospho-CoA + H2O <=> Pantetheine 4'-phosphate + AMP (R03036, EC 3.6.1.9). Catalysed by nucleoside triphosphate diphosphatase: mazG (NCTC10697_01138).
- CoA + Apo-[acyl-carrier protein] => Acyl-carrier protein + Adenosine 3',5'-bisphosphate. CoA + Apo-[acyl-carrier protein] <=> Adenosine 3',5'-bisphosphate + Acyl-carrier protein (R01625, EC 2.7.8.7). Catalysed by enterobactin synthetase component D / holo-[acyl-carrier protein] synthase: NCTC10697_01116.
- Acyl-carrier protein => Pantetheine 4'-phosphate + Apo-[acyl-carrier protein]. Acyl-carrier protein + H2O <=> Pantetheine 4'-phosphate + Apo-[acyl-carrier protein] (R01623, EC 3.1.4.14). Catalysed by acyl carrier protein phosphodiesterase: acpH (NCTC10697_03422).
- Pyruvate => (S)-2-Acetolactate. (S)-2-Acetolactate + CO2 <=> 2 Pyruvate (R00226, EC 2.2.1.6). Catalysed by acetolactate synthase I/II/III large subunit: ilvB_1 (NCTC10697_01107), ilvI (NCTC10697_03764); acetolactate synthase I/III small subunit: ilvH (NCTC10697_03763).
- (S)-2-Acetolactate => (R)-2,3-Dihydroxy-3-methylbutanoate. (R)-2,3-Dihydroxy-3-methylbutanoate + NADP+ <=> (S)-2-Acetolactate + NADPH + H+ (R04439, EC 1.1.1.86). Catalysed by ketol-acid reductoisomerase: ilvC_1 (NCTC10697_01709), ilvC_2 (NCTC10697_03762).
- (R)-2,3-Dihydroxy-3-methylbutanoate => 3-Methyl-2-oxobutanoic acid. (R)-2,3-Dihydroxy-3-methylbutanoate <=> 3-Methyl-2-oxobutanoic acid + H2O (R04441, EC 4.2.1.9). Catalysed by dihydroxy-acid dehydratase: ilvD_1 (NCTC10697_00260).
- Pantetheine => Pantetheine 4'-phosphate. ATP + Pantetheine <=> ADP + Pantetheine 4'-phosphate (R02971, EC 2.7.1.33). Catalysed by type III pantothenate kinase: coaX.
- N-((R)-Pantothenoyl)-L-cysteine => (R)-4'-Phosphopantothenoyl-L-cysteine. ATP + N-((R)-Pantothenoyl)-L-cysteine <=> ADP + (R)-4'-Phosphopantothenoyl-L-cysteine (R04391, EC 2.7.1.33). Catalysed by type III pantothenate kinase: coaX.

Name of this pathway: Pantothenate and CoA biosynthesis - Pseudomonas taetrolens
KEGG pathway ptae00770
Class: Metabolism > Metabolism of cofactors and vitamins

Modules complete in this genome:
- Valine/isoleucine biosynthesis, pyruvate => valine / 2-oxobutanoate => isoleucine (M00019)
- Pyrimidine degradation, uracil => beta-alanine, thymine => 3-aminoisobutanoate (M00046)
- Coenzyme A biosynthesis, pantothenate => CoA (M00120)
